EMBL GEMs Thiothrix disciformis DSM 14473: Transport
Organism: Thiothrix disciformis DSM 14473
45 reactions and 58 genes.
The model file names no subsystems; reactions are grouped by the subsystem or pathway that their identifiers have in BiGG, VMH, KEGG or MetaCyc, so a group may be only a fragment of its pathway.

1. Acetoin transport via ABC system
   ATP [cytosol] + H2O [cytosol] + R Acetoin [extracellular space] → ADP [cytosol] + H+ [cytosol] + Phosphate [cytosol] + R Acetoin [cytosol]

2. Calcium transport inout via proton antiporter
   Calcium [cytosol] + H+ [extracellular space] ⇌ H+ [cytosol] + Calcium [extracellular space]
   Genes: WP_020393976.1

3. Cobalt (Co+2) transport via diffusion (extracellular to cytoplasm)
   Co2+ [cytosol] ⇌ Co2+ [extracellular space]
   Genes: WP_020396271.1

4. Chromate transport out via proton antiport
   H+ [extracellular space] + Chromate [cytosol] → H+ [cytosol] + Chromate [extracellular space]

5. Diacetyl transport out via proton antiport
   H+ [extracellular space] + Diacetyl [cytosol] → H+ [cytosol] + Diacetyl [extracellular space]

6. Dextrin transport in via proton symport
   H+ [extracellular space] + Dextrin [extracellular space] → H+ [cytosol] + Dextrin [cytosol]

7. Dipeptide transport via ABC system  cgly
   ATP [cytosol] + H2O [cytosol] + Cys-Gly [extracellular space] → ADP [cytosol] + Cys-Gly [cytosol] + H+ [cytosol] + Phosphate [cytosol]
   Genes: WP_020394294.1 and WP_020394295.1 and WP_020395688.1 and WP_020395691.1

8. 1-deoxy-d-xyluose transport
   1-deoxy-D-xylulose [extracellular space] ⇌ 1-deoxy-D-xylulose [periplasm]
   Genes: WP_020396206.1

9. Ethanolamine transport inout via proton symport
   Ethanolamine [extracellular space] + H+ [extracellular space] → Ethanolamine [cytosol] + H+ [cytosol]
   Genes: WP_020394303.1

10. Iron (II) transport via ABC system
   ATP [cytosol] + H2O [cytosol] + Fe2+ [extracellular space] → ADP [cytosol] + Fe2+ [cytosol] + H+ [cytosol] + Phosphate [cytosol]
   Genes: WP_020395940.1 or WP_020396410.1

11. D-galacturonate transport via proton symport, reversible
   D-Galacturonate [extracellular space] + H+ [extracellular space] ⇌ D-Galacturonate [cytosol] + H+ [cytosol]
   Genes: WP_083900604.1

12. D-glucose transport via ABC system, EC 3.6.3.17
   ATP [cytosol] + H2O [cytosol] + D-Glucose [extracellular space] → ADP [cytosol] + D-Glucose [cytosol] + H+ [cytosol] + Phosphate [cytosol]
   Genes: WP_020393733.1 and WP_020397082.1 and WP_020397083.1

13. D-glucuronate transport via proton symport, reversible
   D-Glucuronate [extracellular space] + H+ [extracellular space] ⇌ D-Glucuronate [cytosol] + H+ [cytosol]
   Genes: WP_083900604.1

14. Glycine transport via ABC system
   ATP [cytosol] + H2O [cytosol] + Glycine [periplasm] → ADP [cytosol] + Glycine [cytosol] + H+ [cytosol] + Phosphate [cytosol]
   Genes: (WP_020394996.1 and WP_020394997.1 and WP_020394998.1 and WP_020394999.1) or (WP_020393832.1 and WP_020393833.1 and WP_020393834.1 and WP_020393835.1 and WP_020393836.1)

15. Glycine betaine transport via proton symport, reversible
   Glycine betaine [extracellular space] + H+ [extracellular space] ⇌ Glycine betaine [cytosol] + H+ [cytosol]

16. Hexadecanoate transport via proton symport
   H+ [extracellular space] + Hexadecanoate (n-C16:0) [extracellular space] → H+ [cytosol] + Hexadecanoate (n-C16:0) [cytosol]
   Genes: WP_020394810.1

17. Hexadecanoate transport via proton symport
   H+ [periplasm] + Hexadecanoate (n-C16:0) [periplasm] → H+ [cytosol] + Hexadecanoate (n-C16:0) [cytosol]
   Genes: WP_020394529.1 or WP_020394810.1

18. L lysine transport out via proton antiport reversible
   L-Lysine [cytosol] + H+ [extracellular space] → H+ [cytosol] + L-Lysine [extracellular space]
   Genes: WP_020394891.1 or WP_020395051.1

19. Maltose transport via ABC system, EC 3.6.3.19
   ATP [cytosol] + H2O [cytosol] + Maltose [extracellular space] → ADP [cytosol] + H+ [cytosol] + Maltose [cytosol] + Phosphate [cytosol]
   Genes: WP_020393733.1 and WP_020397082.1 and WP_020397083.1

20. MALTHPabc
   ATP [cytosol] + H2O [cytosol] + Maltoheptaose [extracellular space] → ADP [cytosol] + H+ [cytosol] + Maltoheptaose [cytosol] + Phosphate [cytosol]
   Genes: WP_020393733.1 and WP_020397082.1 and WP_020397083.1

21. MAN1P transport inout via proton symport
   H+ [extracellular space] + D-Mannose 1-phosphate [extracellular space] ⇌ H+ [cytosol] + D-Mannose 1-phosphate [cytosol]

22. Magnesium transport in/out via permease (no H+)
   Magnesium [extracellular space] → Magnesium [cytosol]
   Genes: WP_020396271.1

23. Manganese transport via ABC system, EC 3.6.3.35
   ATP [cytosol] + H2O [cytosol] + Mn2+ [extracellular space] → ADP [cytosol] + H+ [cytosol] + Mn2+ [cytosol] + Phosphate [cytosol]
   Genes: WP_020393752.1 and WP_020393753.1 and WP_020393754.1

24. Nickel transport via ABC system, EC 3.6.3.24
   ATP [cytosol] + H2O [cytosol] + Nickel [extracellular space] → ADP [cytosol] + H+ [cytosol] + Nickel [cytosol] + Phosphate [cytosol]

25. O-antigen unit (O5) translocase
   H+ [periplasm] + Undecaprenyl diphosphate galactose-rhamnose-mannose-abequose-acetyl [cytosol] → H+ [cytosol] + Undecaprenyl diphosphate galactose-rhamnose-mannose-abequose-acetyl [periplasm]

26. O-antigen unit (O5) translocase
   Undecaprenyl diphosphate galactose-rhamnose-mannose-abequose-acetyl [periplasm] → Undecaprenyl diphosphate galactose-rhamnose-mannose-abequose-acetyl [extracellular space]

27. Octadecanoate transport via proton symport
   H+ [extracellular space] + Octadecanoate (n-C18:0) [extracellular space] → H+ [cytosol] + Octadecanoate (n-C18:0) [cytosol]
   Genes: WP_020394810.1

28. Pdima translocase
   Phthiocerol dimycocerosate A (Mtb) [cytosol] → Phthiocerol dimycocerosate A (Mtb) [extracellular space]

29. Phosphate transport via ABC system, EC 3.6.3.27
   ATP [cytosol] + H2O [cytosol] + Phosphate [extracellular space] → ADP [cytosol] + H+ [cytosol] + 2 Phosphate [cytosol]
   Genes: WP_020394681.1

30. Putrescine transport via ABC system, EC 3.6.3.31
   ATP [cytosol] + H2O [cytosol] + Putrescine [extracellular space] → ADP [cytosol] + H+ [cytosol] + Phosphate [cytosol] + Putrescine [cytosol]
   Genes: (WP_020395056.1 and WP_020395057.1 and WP_020395058.1 and WP_020395059.1) or (WP_020395586.1 and WP_020395587.1 and WP_020395588.1 and WP_020395589.1)

31. Agmatine/putrescine antiporter (periplasm)
   Putrescine [cytosol] + Agmatine [periplasm] ⇌ Agmatine [cytosol] + Putrescine [periplasm]
   Genes: WP_020396864.1

32. D-ribose transport via ABC system, EC 3.6.3.17
   ATP [cytosol] + H2O [cytosol] + D-Ribose [extracellular space] → ADP [cytosol] + H+ [cytosol] + Phosphate [cytosol] + D-Ribose [cytosol]
   Genes: (WP_020393733.1 and WP_020397082.1 and WP_020397083.1) or (WP_020397131.1 and WP_020397132.1 and WP_020397133.1)

33. Ferredoxin:NAD oxidoreductase ( 2 protons traslocation)
   3 H+ [cytosol] + Nicotinamide adenine dinucleotide [cytosol] + Ferredoxin (reduced form 4:2) [cytosol] → Nicotinamide adenine dinucleotide - reduced [cytosol] + 2 H+ [extracellular space] + Ferredoxin (oxidized form 4:2) [cytosol]
   Genes: WP_020395309.1 and WP_020395310.1 and WP_020395311.1 and WP_020395312.1 and WP_020395313.1 and WP_020395314.1

34. L-serine transport via ABC system (periplasm)
   ATP [cytosol] + H2O [cytosol] + L-Serine [periplasm] → ADP [cytosol] + H+ [cytosol] + Phosphate [cytosol] + L-Serine [cytosol]
   Genes: WP_020393832.1 and WP_020393833.1 and WP_020393834.1 and WP_020393835.1 and WP_020393836.1

35. Sulfate transport in via proton symport
   H+ [extracellular space] + Sulfate [extracellular space] → H+ [cytosol] + Sulfate [cytosol]
   Genes: WP_020393912.1

36. Spermidine transport via ABC system, EC 3.6.3.31
   ATP [cytosol] + H2O [cytosol] + Spermidine [extracellular space] → ADP [cytosol] + H+ [cytosol] + Phosphate [cytosol] + Spermidine [cytosol]
   Genes: WP_020395056.1 and WP_020395057.1 and WP_020395058.1 and WP_020395059.1

37. Sulfur diffusion
   Sulfur [extracellular space] ⇌ Sulfur [cytosol]
   Genes: none (spontaneous)

38. Sucrose ABC transporter (periplasm)
   ATP [cytosol] + H2O [cytosol] + Sucrose [periplasm] → ADP [cytosol] + H+ [cytosol] + Phosphate [cytosol] + Sucrose [cytosol]
   Genes: WP_020394591.1 and WP_020394592.1 and WP_020394593.1 and WP_020395723.1

39. Thiamine transport via ABC system
   ATP [cytosol] + H2O [cytosol] + Thiamin [extracellular space] → ADP [cytosol] + H+ [cytosol] + Phosphate [cytosol] + Thiamin [cytosol]
   Genes: WP_020395532.1 and WP_020395533.1 and WP_020395534.1

40. Trehalose  transport via ABC system
   ATP [cytosol] + H2O [cytosol] + Trehalose [extracellular space] → ADP [cytosol] + H+ [cytosol] + Phosphate [cytosol] + Trehalose [cytosol]
   Genes: WP_020393733.1 and WP_020397082.1 and WP_020397083.1

41. Tetradecanoate transport via proton symport
   H+ [extracellular space] + Tetradecanoate (n-C14:0) [extracellular space] → H+ [cytosol] + Tetradecanoate (n-C14:0) [cytosol]
   Genes: WP_020394810.1

42. Urate permease
   H+ [extracellular space] + Urate [extracellular space] ⇌ H+ [cytosol] + Urate [cytosol]
   Genes: WP_020394197.1

43. Xanthine transport in via proton symport
   H+ [extracellular space] + Xanthine [extracellular space] → H+ [cytosol] + Xanthine [cytosol]
   Genes: WP_020394197.1

44. D-xylose transport via ABC system
   ATP [cytosol] + H2O [cytosol] + D-Xylose [extracellular space] → ADP [cytosol] + H+ [cytosol] + Phosphate [cytosol] + D-Xylose [cytosol]
   Genes: WP_020393733.1 and WP_020397082.1 and WP_020397083.1

45. Zinc transport via ABC system, EC 3.6.3.5
   ATP [cytosol] + H2O [cytosol] + Zinc [extracellular space] → ADP [cytosol] + H+ [cytosol] + Phosphate [cytosol] + Zinc [cytosol]
   Genes: WP_020393752.1 and WP_020393753.1 and WP_020393754.1